Organism: Uncinocarpus reesii 1704. Proteins placed by automatic annotation (unreviewed entries).

Other members. Genes: UREG_01448 (C4JI23)

Pathway: IMP biosynthesis via salvage pathway (purine metabolism) in Uncinocarpus reesii 1704.
